Organism: Rattus norvegicus (translated from human by orthology)

Regulation collected from pathway and interaction resources:
- E2f4 regulates transcription of [this gene product] [HTRIdb; PMID 17531812]

Target: Cdadc1
Identifier: A0A8I6A0N0